Organism: Polaribacter pectinis. Proteins placed by automatic annotation (unreviewed entries).

Sub-pathway: N-formimidoyl-L-glutamate from L-histidine
Step 1 of 3: histidine ammonia-lyase (EC 4.3.1.3). Genes: hutH (H9W90_02310, A0A7G9LBH1)
  L-histidine = trans-urocanate + NH4(+) [RHEA:21232]
Step 2 of 3: urocanate hydratase (EC 4.2.1.49). Genes: H9W90_00870 (A0A7G9LAQ9)
  4-imidazolone-5-propanoate = trans-urocanate + H2O [RHEA:13101]
Step 3 of 3: imidazolonepropionase (EC 3.5.2.7). Genes: hutI (H9W90_02985, A0A7G9LBU8)
  4-imidazolone-5-propanoate + H2O = N-formimidoyl-L-glutamate [RHEA:23660]

Not placed at a step:
Other members. Genes: ftcD (H9W90_03765, A0A7G9LC99)

Pathway: L-histidine degradation into L-glutamate (amino-acid degradation) in Polaribacter pectinis.
